Organism: Oryza sativa Japonica Group
Source: MapMan bin assignment (MapMan store resource 541)

Genes assigned to this bin (3):
- LOC4324753 (RNA polymerase II C-terminal domain phosphatase-like 2)
- LOC4330100 (RNA polymerase II C-terminal domain phosphatase-like 1)
- LOC4336474 (RNA polymerase II C-terminal domain phosphatase-like 1)

MapMan bin: Protein modification > phosphorylation > protein aspartate phosphatase superfamily > FCP phosphatase families > subcluster H/CPL1-2 phosphatase
Identifier: 18.4.26.1.5
Parent bin: Protein modification > phosphorylation > protein aspartate phosphatase superfamily > FCP phosphatase families
